Organism: Lonsdalea britannica 477, genome GCF_003515985.1 (Gammaproteobacteria); 9 of 11 orthologous groups of one pathway present.

- ThiC, 4-amino-2-methyl-5-hydroxymethylpyrimidine (HMP) synthase ThiC (COG0422; EC 4.1.99.17): CKQ53_RS06315 (WP_094118851.1, 638 aa)
  5-amino-1-(5-phospho-beta-D-ribosyl)imidazole + S-adenosyl-L-methionine = 4-amino-2-methyl-5-(phosphooxymethyl)pyrimidine + CO + 5'-deoxyadenosine + formate + L-methionine + 3 H(+)
- ThiD, Hydroxymethylpyrimidine/phosphomethylpyrimidine kinase (COG0351; EC 2.7.1.49;EC 2.7.4.7): CKQ53_RS17645 (WP_094117345.1, 267 aa)
  4-amino-5-hydroxymethyl-2-methylpyrimidine + ATP = 4-amino-2-methyl-5-(phosphooxymethyl)pyrimidine + ADP + H(+); 4-amino-2-methyl-5-(phosphooxymethyl)pyrimidine + ATP = 4-amino-2-methyl-5-(diphosphooxymethyl)pyrimidine + ADP
- ThiS, Sulfur carrier protein ThiS (COG2104): CKQ53_RS06300 (WP_085653061.1, 66 aa)
- ThiE, Thiamine monophosphate synthase (COG0352; EC 2.5.1.3): CKQ53_RS06310 (WP_094118852.1, 214 aa)
  (1) 2-[(2R,5Z)-2-carboxy-4-methylthiazol-5(2H)-ylidene]ethyl phosphate + 4-amino-2-methyl-5-(diphosphooxymethyl)pyrimidine + 2 H(+) = thiamine phosphate + CO2 + diphosphate. (2) 2-(2-carboxy-4-methylthiazol-5-yl)ethyl phosphate + 4-amino-2-methyl-5-(diphosphooxymethyl)pyrimidine + 2 H(+) = thiamine phosphate + CO2 + diphosphate. (3) 4-methyl-5-(2-phosphooxyethyl)-thiazole + 4-amino-2-methyl-5-(diphosphooxymethyl)pyrimidine + H(+) = thiamine phosphate + diphosphate
- ThiI, Adenylyl- and sulfurtransferase ThiI (COG0301; EC 2.8.1.4): CKQ53_RS09695 (WP_085651699.1, 482 aa)
  [ThiI sulfur-carrier protein]-S-sulfanyl-L-cysteine + a uridine in tRNA + 2 reduced [2Fe-2S]-[ferredoxin] + ATP + H(+) = [ThiI sulfur-carrier protein]-L-cysteine + a 4-thiouridine in tRNA + 2 oxidized [2Fe-2S]-[ferredoxin] + AMP + diphosphate
- ThiG, Thiazole synthase ThiGH, ThiG subunit (COG2022; EC 2.8.1.10): CKQ53_RS06295 (WP_118894789.1, 261 aa)
  [ThiS sulfur-carrier protein]-C-terminal-Gly-aminoethanethioate + 2-iminoacetate + 1-deoxy-D-xylulose 5-phosphate = [ThiS sulfur-carrier protein]-C-terminal Gly-Gly + 2-[(2R,5Z)-2-carboxy-4-methylthiazol-5(2H)-ylidene]ethyl phosphate + 2 H2O + H(+)
- ThiH, 2-iminoacetate synthase ThiH (COG1060; EC 4.1.99.19): CKQ53_RS06290 (WP_094118853.1, 381 aa)
  L-tyrosine + S-adenosyl-L-methionine + NADPH = 2-iminoacetate + 4-methylphenol + 5'-deoxyadenosine + L-methionine + NADP(+)
- ThiL, Thiamine monophosphate kinase (COG0611; EC 2.7.4.16): CKQ53_RS09670 (WP_085651694.1, 324 aa)
  thiamine phosphate + ATP = thiamine diphosphate + ADP
- ThiM, Hydroxyethylthiazole kinase (COG2145; EC 2.7.1.50): CKQ53_RS17650 (WP_094117344.1, 264 aa)
  5-(2-hydroxyethyl)-4-methylthiazole + ATP = 4-methyl-5-(2-phosphooxyethyl)-thiazole + ADP + H(+)
Not found in this genome: ThiN (COG1564), ThiR (COG1992)

Pathway or system: Thiamine biosynthesis.
